# Hormone signaling - Lytechinus pictus (painted urchin)
KEGG pathway lpic04081
Organism: Lytechinus pictus (painted urchin) (Eukaryotes > Animals > other Deuterostomes > Echinoderms)
Genes are placed on KEGG's reference pathway by orthology. The organism may not use every step.
Class: Environmental Information Processing > Signaling molecules and interaction

[Interactions and regulation (reference wiring, genes placed by orthology)]
* 129253895 [TRHR] group (129253895 [TRHR], 129256478 [TRHR], 129260107 [TRHR], 129271843 [TRHR], 129279047 [TRHR], 129282182 [TRHR]) activates 129276715 [GNB1]/129262146 [GNB5].
* 129276715 [GNB1]/129262146 [GNB5] activates 129264373 [PLCB]/129265175 [PLCB].
* Urodilatin activates 129257069 [NPR1] group (129257069 [NPR1], 129257216 [NPR1], 129257703 [NPR1], 129273619 [NPR1], 129277214 [NPR1], 129277219 [NPR1]).
* 129257069 [NPR1] group activates 3',5'-Cyclic GMP.
* 3',5'-Cyclic GMP activates 129281775 [PRKG1]/129282276 [PRKG1].
* 129260377 [SSTR2] group (129260377 [SSTR2], 129260389 [SSTR2], 129264490 [SSTR2], 129272647 [SSTR2], 129273083 [SSTR2], 129279096 [SSTR2], 129279703 [SSTR2], 129280773 [SSTR2], 129281510 [SSTR2], 129282842 [SSTR2], 129283228 [SSTR2], 129260302 [SSTR4], 129270588 [SSTR4]) activates 129257833 [GNAI] group (129257833 [GNAI], 129278026 [GNAI], 129276942 [GNAO], 129276715 [GNB1], 129262146 [GNB5]).
* 129257833 [GNAI] group inhibits 129255390 [ADCY3]/129274407 [ADCY5]/129261030 [ADCY9].
* 129255390 [ADCY3]/129274407 [ADCY5]/129261030 [ADCY9] activates 3',5'-Cyclic AMP.
* 3',5'-Cyclic AMP activates 129272120 [PKA].
* 129260438 [GNRHR]/129260439 [GNRHR]/129261708 [GNRHR] activates 129276715 [GNB1]/129262146 [GNB5].
* 129276715 [GNB1]/129262146 [GNB5] activates 129255390 [ADCY3]/129274407 [ADCY5]/129261030 [ADCY9].
* 129274097 [CRHR1] group (129274097 [CRHR1], 129275066 [CRHR1], 129274263 [CRHR2], 129275227 [CRHR2]) activates 129276715 [GNB1]/129262146 [GNB5] and 129257833 [GNAI] group.
* L-Noradrenaline/L-Adrenaline activates 129254073 [ADRA1A] group (129254073 [ADRA1A], 129274349 [ADRA1A], 129274352 [ADRA1A], 129275733 [ADRA1A], 129278919 [ADRA1A], 129282876 [ADRA1A], 129259037 [ADRA1B], 129265103 [ADRA1B]), 129267599 [ADRA2A] group (129267599 [ADRA2A], 129268755 [ADRA2A], 129271121 [ADRA2A], 129272968 [ADRA2A], 129273020 [ADRA2A], 129273399 [ADRA2A], 129275721 [ADRA2A], 129282915 [ADRA2A], 129282917 [ADRA2A], 129258391 [ADRA2B], 129259447 [ADRA2B], 129259893 [ADRA2B], 129259894 [ADRA2B], 129264529 [ADRA2B], 129274663 [ADRA2B], 129280276 [ADRA2B]) and 129259230 [ADRB1] group (129259230 [ADRB1], 129268149 [ADRB1], 129268981 [ADRB1], 129261677 [ADRB2], 129264694 [ADRB2], 129265484 [ADRB2], 129267011 [ADRB2], 129273439 [ADRB2], 129276931 [ADRB2], 129282772 [ADRB2], 129272659 [ADRB3], 129277409 [ADRB3]).
* 129259230 [ADRB1] group activates 129276715 [GNB1]/129262146 [GNB5] and 129257833 [GNAI] group.
* 129267599 [ADRA2A] group activates 129257833 [GNAI] group.
* 129254073 [ADRA1A] group activates 129276715 [GNB1]/129262146 [GNB5].
* 129270940 [NPR2] activates 3',5'-Cyclic GMP.
* 129261756 [HCRTR2] group (129261756 [HCRTR2], 129261862 [HCRTR2], 129267349 [HCRTR2], 129272649 [HCRTR2], 129272656 [HCRTR2], 129279845 [HCRTR2], 129279997 [HCRTR2]) activates 129276715 [GNB1]/129262146 [GNB5].
* 129272960 [PRLHR]/129280849 [PRLHR] activates 129276715 [GNB1]/129262146 [GNB5] and 129257833 [GNAI] group.
* Dopamine activates 129260304 [DRD1] group (129260304 [DRD1], 129272345 [DRD1], 129273034 [DRD1], 129273701 [DRD1], 129282090 [DRD1]), 129256314 [DRD2] group (129256314 [DRD2], 129259356 [DRD2], 129269713 [DRD2], 129272756 [DRD2], 129274098 [DRD2], 129274411 [DRD2], 129275860 [DRD2], 129275982 [DRD2], 129276060 [DRD2], 129276077 [DRD2], 129276078 [DRD2], 129276148 [DRD2], 129276162 [DRD2], 129278661 [DRD2], 129278717 [DRD2], 129279152 [DRD2], 129280641 [DRD2], 129282080 [DRD2], 129283351 [DRD2], 129283353 [DRD2]) and the complex of 129260304 [DRD1] group + 129256314 [DRD2] group.
* 129256314 [DRD2] group activates 129257833 [GNAI] group.
* 129260304 [DRD1] group activates 129276715 [GNB1]/129262146 [GNB5].
* 129260304 [DRD1] group binds 129256314 [DRD2] group.
* 129255075 [AGTR1] activates 129276715 [GNB1]/129262146 [GNB5].
* 129257833 [GNAI] group activates 129254933 [NOS1].
* 129272912 [AVP]/129273278 [AVP] activates 129263105 [AVPR1A]/129260379 [AVPR1B] and 129260465 [AVPR2].
* 129260465 [AVPR2] activates 129276715 [GNB1]/129262146 [GNB5].
* 129263105 [AVPR1A]/129260379 [AVPR1B] activates 129276715 [GNB1]/129262146 [GNB5].
* 129261664 [INSR] activates 129259707 [IRS1].
* 129259707 [IRS1] activates 129275899 [PIK3CA_B_D]/129276385 [PIK3CA_B_D]/129270766 [PIK3R1_2_3].
* beta-Endorphin activates 129272650 [OPRD1] group (129272650 [OPRD1], 129261710 [OPRK1], 129274469 [OPRK1], 129274470 [OPRK1], 129274583 [OPRK1], 129254330 [OPRM1], 129263301 [OPRM1], 129265295 [OPRM1], 129274649 [OPRM1], 129278723 [OPRM1], 129281511 [OPRM1], 129260280 [OPRL1], 129267569 [OPRL1], 129274103 [OPRL1]).
* 129272650 [OPRD1] group activates 129276715 [GNB1]/129262146 [GNB5] and 129257833 [GNAI] group.
* 129265390 [TSHR] activates 129276715 [GNB1]/129262146 [GNB5].
* 129274151 [CALCR] activates 129276715 [GNB1]/129262146 [GNB5].
* 129277467 [GHSR]/129277596 [GHSR] activates 129276715 [GNB1]/129262146 [GNB5].
* alpha-Melanotropin/beta-Melanotropin/gamma-Melanotropin activates 129271279 [MC2R] group (129271279 [MC2R], 129274282 [MC2R], 129274857 [MC2R], 129277169 [MC2R], 129271469 [MC4R], 129275714 [MC4R], 129275715 [MC4R], 129275722 [MC4R], 129275727 [MC4R]).
* 129271279 [MC2R] group activates 129276715 [GNB1]/129262146 [GNB5] and 129257833 [GNAI] group.
* Corticotropin activates 129271279 [MC2R] group.
* 3',5'-Cyclic AMP activates 129273931 [RAPGEF4]/129273934 [RAPGEF4].
* 129269629 [CCKBR]/129270093 [CCKBR] activates 129276715 [GNB1]/129262146 [GNB5] and 129270362 [GNA13]/129276715 [GNB1]/129262146 [GNB5].
* 129270362 [GNA13]/129276715 [GNB1]/129262146 [GNB5] activates 129257689 [RHOA]/129257690 [RHOA].
* 129256363 [CCKAR] group (129256363 [CCKAR], 129261332 [CCKAR], 129261338 [CCKAR], 129274582 [CCKAR], 129275864 [CCKAR], 129282071 [CCKAR], 129269629 [CCKBR], 129270093 [CCKBR]) activates 129276715 [GNB1]/129262146 [GNB5] and 129270362 [GNA13]/129276715 [GNB1]/129262146 [GNB5].
* Triiodothyronine activates 129264202 [THRB].
* Triiodothyronine activates 129274952 [ITGAV].
* 129274952 [ITGAV] activates 129264373 [PLCB]/129265175 [PLCB].
* Thyroxine activates 129274952 [ITGAV].
* Calcitonin gene-related peptide 1/Calcitonin gene-related peptide 2 activates 129274151 [CALCR].
* 129274151 [CALCR] activates 129257833 [GNAI] group.
* 129260814 [SMAD5] activates 129257547 [SMAD4].
* 129274993 [PTH1R] activates 129276715 [GNB1]/129262146 [GNB5].
* 129276336 [ADIPOQ] activates 129262319 [ADIPOR].
* 129262319 [ADIPOR] activates 129255681 [APPL1].

[Genes]
* 129253895: thyrotropin-releasing hormone receptor-like [K04282]
* 129256478: neuromedin-U receptor 2-like [K04282]
* 129260107: neuropeptides capa receptor-like [K04282]
* 129271843: thyrotropin-releasing hormone receptor-like [K04282]
* 129279047: cholecystokinin receptor type A-like [K04282]
* 129282182: allatostatin-A receptor-like [K04282]
* 129276715: guanine nucleotide-binding protein subunit beta [K04536]
* 129262146: guanine nucleotide-binding protein subunit beta-5-like [K04539]
* 129264373: 1-phosphatidylinositol 4,5-bisphosphate phosphodiesterase beta-4-like isoform X1 [K05858; EC 3.1.4.11]
* 129265175: 1-phosphatidylinositol 4,5-bisphosphate phosphodiesterase beta-1-like isoform X1 [K05858; EC 3.1.4.11]
* 129255390: adenylate cyclase type 3-like [K08043; EC 4.6.1.1]
* 129274407: LOW QUALITY PROTEIN: adenylate cyclase type 5-like [K08045; EC 4.6.1.1]
* 129261030: adenylate cyclase type 9-like [K08049; EC 4.6.1.1]
* 129272120: cAMP-dependent protein kinase catalytic subunit beta-like [K04345; EC 2.7.11.11]
* 129260377: somatostatin receptor type 2-like [K04218]
* 129260389: somatostatin receptor type 2-like [K04218]
* 129264490: allatostatin-A receptor-like [K04218]
* 129272647: LOW QUALITY PROTEIN: ocellar opsin-like [K04218]
* 129273083: rhodopsin, GQ-coupled-like [K04218]
* 129279096: somatostatin receptor type 5-like [K04218]
* 129279703: somatostatin receptor type 5-like [K04218]
* 129280773: allatostatin-A receptor-like [K04218]
* 129281510: kappa-type opioid receptor-like [K04218]
* 129282842: galanin receptor 2a-like [K04218]
* 129283228: somatostatin receptor type 5-like [K04218]
* 129260302: galanin receptor type 1-like [K04220]
* 129270588: somatostatin receptor type 1-like [K04220]
* 129257833: guanine nucleotide-binding protein G(i) subunit alpha [K04630]
* 129278026: guanine nucleotide-binding protein G(i) subunit alpha-like [K04630]
* 129276942: guanine nucleotide-binding protein G(o) subunit alpha-like [K04534]
* 129260438: gonadotropin-releasing hormone II receptor-like [K04280]
* 129260439: gonadotropin-releasing hormone receptor-like [K04280]
* 129261708: gonadotropin-releasing hormone II receptor-like [K04280]
* 129274097: PDF receptor-like [K04578]
* 129275066: PDF receptor-like [K04578]
* 129274263: corticotropin-releasing factor receptor 2-like [K04579]
* 129275227: corticotropin-releasing factor receptor 2-like [K04579]
* 129272960: neuropeptide Y receptor type 2-like [K04314]
* 129280849: galanin receptor 2b-like [K04314]
* 129261756: 5-hydroxytryptamine receptor 2A-like [K04239]
* 129261862: rhodopsin, GQ-coupled-like [K04239]
* 129267349: orexin receptor type 2-like [K04239]
* 129272649: rhodopsin, GQ-coupled-like [K04239]
* 129272656: rhodopsin, GQ-coupled-like [K04239]
* 129279845: orexin receptor type 2-like [K04239]
* 129279997: orexin receptor type 2-like [K04239]
* 129272912: vasotocin-neurophysin VT-like [K05242]
* 129273278: neurophysin 2-like [K05242]
* 129263105: oxytocin receptor-like [K04226]
* 129260379: cardioacceleratory peptide receptor-like [K04227]
* 129260465: arg8-vasotocin receptor-like [K04228]
* 129272650: ceropsin-like [K04213]
* 129261710: galanin receptor 2a-like [K04214]
* 129274469: kappa-type opioid receptor-like [K04214]
* 129274470: kappa-type opioid receptor-like [K04214]
* 129274583: kappa-type opioid receptor-like [K04214]
* 129254330: mu-type opioid receptor-like [K04215]
* 129263301: galanin receptor 2a-like [K04215]
* 129265295: QRFP-like peptide receptor [K04215]
* 129274649: mu-type opioid receptor-like [K04215]
* 129278723: allatostatin-A receptor-like [K04215]
* 129281511: QRFP-like peptide receptor [K04215]
* 129260280: pyrokinin-1 receptor-like [K04216]
* 129267569: somatostatin receptor type 1-like [K04216]
* 129274103: nociceptin receptor-like [K04216]
* 129265390: thyrotropin receptor-like [K04249]
* 129255806: signal transducer and activator of transcription 5B-like [K11224]
* 129255807: signal transducer and activator of transcription 5A-like [K11224]
* 129273931: rap guanine nucleotide exchange factor 4-like [K04351]
* 129273934: rap guanine nucleotide exchange factor 4-like [K04351]
* 129271279: adenosine receptor A2b-like [K04200]
* 129274282: opsin Rh6-like [K04200]
* 129274857: C-X-C chemokine receptor type 2-like [K04200]
* 129277169: adrenocorticotropic hormone receptor-like [K04200]
* 129271469: uncharacterized protein LOC129271469 [K04202]
* 129275714: melanocyte-stimulating hormone receptor-like [K04202]
* 129275715: melanocortin receptor 3-like [K04202]
* 129275722: trace amine-associated receptor 9-like [K04202]
* 129275727: neuromedin-U receptor 1-like [K04202]
* 129259036: LOW QUALITY PROTEIN: monocarboxylate transporter 10-like [K08187]
* 129264202: thyroid hormone receptor beta-like [K08362]
* 129274952: integrin alpha pat-2-like [K06487]
* 129274151: calcitonin gene-related peptide type 1 receptor-like [K04576]
* 129274993: vasoactive intestinal polypeptide receptor 1-like [K04585]
* 129257069: atrial natriuretic peptide receptor 1-like isoform X1 [K12323; EC 4.6.1.2]
* 129257216: atrial natriuretic peptide receptor 1-like [K12323; EC 4.6.1.2]
* 129257703: atrial natriuretic peptide receptor 1-like [K12323; EC 4.6.1.2]
* 129273619: atrial natriuretic peptide receptor 1-like [K12323; EC 4.6.1.2]
* 129277214: atrial natriuretic peptide receptor 1-like [K12323; EC 4.6.1.2]
* 129277219: atrial natriuretic peptide receptor 1-like [K12323; EC 4.6.1.2]
* 129270940: atrial natriuretic peptide receptor 1-like isoform X1 [K12324; EC 4.6.1.2]
* 129281775: cGMP-dependent protein kinase 1-like isoform X1 [K07376; EC 2.7.11.12]
* 129282276: cGMP-dependent protein kinase 1-like [K07376; EC 2.7.11.12]
* 129254073: alpha-1A adrenergic receptor-like [K04135]
* 129274349: 5-hydroxytryptamine receptor 1F-like [K04135]
* 129274352: 5-hydroxytryptamine receptor 1F-like [K04135]
* 129275733: beta-3 adrenergic receptor-like [K04135]
* 129278919: octopamine receptor Oamb-like [K04135]
* 129282876: G-protein coupled receptor moody-like [K04135]
* 129259037: octopamine receptor-like [K04136]
* 129265103: tyramine receptor Ser-2-like [K04136]
* 129267599: trace amine-associated receptor 1-like [K04138]
* 129268755: tyramine receptor 1-like [K04138]
* 129271121: 5-hydroxytryptamine receptor 1A-beta-like [K04138]
* 129272968: tyramine receptor 1-like [K04138]
* 129273020: probable G-protein coupled receptor No18 [K04138]
* 129273399: D(2) dopamine receptor-like [K04138]
* 129275721: uncharacterized protein LOC129275721 [K04138]
* 129282915: adenosine receptor A2b-like [K04138]
* 129282917: adenosine receptor A2b-like [K04138]
* 129258391: 5-hydroxytryptamine receptor 1F-like [K04139]
* 129259447: 5-hydroxytryptamine receptor 5B-like [K04139]
* 129259893: 5-hydroxytryptamine receptor-like [K04139]
* 129259894: 5-hydroxytryptamine receptor-like [K04139]
* 129264529: D(2) dopamine receptor B-like [K04139]
* 129274663: alpha-2Db adrenergic receptor-like [K04139]
* 129280276: 5-hydroxytryptamine receptor 1A-like [K04139]
* 129259230: beta-2 adrenergic receptor-like [K04141]
* 129268149: probable G-protein coupled receptor 21 [K04141]
* 129268981: probable G-protein coupled receptor 21 [K04141]
* 129261677: 5-hydroxytryptamine receptor 1-like [K04142]
* 129264694: uncharacterized protein LOC129264694 [K04142]
* 129265484: probable G-protein coupled receptor No9 [K04142]
* 129267011: beta-2 adrenergic receptor-like [K04142]
* 129273439: probable G-protein coupled receptor No18 [K04142]
* 129276931: beta-2 adrenergic receptor-like [K04142]
* 129282772: D(1)-like dopamine receptor [K04142]
* 129272659: rhodopsin, GQ-coupled-like [K04143]
* 129277409: rhodopsin, GQ-coupled-like [K04143]
* 129260304: dopamine receptor 1-like [K04144]
* 129272345: D(1) dopamine receptor-like [K04144]
* 129273034: dopamine receptor 1-like [K04144]
* 129273701: D(1) dopamine receptor-like [K04144]
* 129282090: rhodopsin, GQ-coupled-like [K04144]
* 129256314: D(2) dopamine receptor A-like [K04145]
* 129259356: uncharacterized protein LOC129259356 [K04145]
* 129269713: D(2) dopamine receptor-like [K04145]
* 129272756: probable G-protein coupled receptor No18 [K04145]
* 129274098: uncharacterized protein LOC129274098 [K04145]
* 129274411: D(2) dopamine receptor B-like [K04145]
* 129275860: 5-hydroxytryptamine receptor 1-like [K04145]
* 129275982: cholecystokinin receptor type A-like [K04145]
* 129276060: uncharacterized protein LOC129276060 [K04145]
* 129276077: uncharacterized protein LOC129276077 [K04145]
* 129276078: gastrin/cholecystokinin type B receptor-like [K04145]
* 129276148: C5a anaphylatoxin chemotactic receptor 1-like [K04145]
* 129276162: cholecystokinin receptor-like [K04145]
* 129278661: trace amine-associated receptor 6-like [K04145]
* 129278717: uncharacterized protein LOC129278717 [K04145]
* 129279152: alpha-2A adrenergic receptor-like [K04145]
* 129280641: G-protein coupled receptor 84-like [K04145]
* 129282080: muscarinic acetylcholine receptor M1-like [K04145]
* 129283351: D(2) dopamine receptor A-like [K04145]
* 129283353: D(2) dopamine receptor A-like [K04145]
* 129255075: somatostatin receptor type 5-like [K04166]
* 129254933: nitric oxide synthase, brain-like isoform X1 [K13240; EC 1.14.13.39]
* 129274991: solute carrier family 40 member 1-like [K14685]
* 129274992: solute carrier family 40 member 1-like [K14685]
* 129280219: hephaestin-like [K14735; EC 1.16.3.1]
* 129280835: hephaestin-like protein [K14735; EC 1.16.3.1]
* 129259707: LOW QUALITY PROTEIN: insulin receptor substrate 1-like [K16172]
* 129275899: phosphatidylinositol 4,5-bisphosphate 3-kinase catalytic subunit beta isoform-like [K00922; EC 2.7.1.153]
* 129276385: phosphatidylinositol 4,5-bisphosphate 3-kinase catalytic subunit alpha isoform-like [K00922; EC 2.7.1.153]
* 129270766: phosphatidylinositol 3-kinase regulatory subunit alpha-like [K02649]
* 129261664: LOW QUALITY PROTEIN: insulin-like peptide receptor [K04527; EC 2.7.10.1]
* 129277467: neuromedin-U receptor 2-like [K04284]
* 129277596: neuromedin-U receptor 2-like [K04284]
* 129269629: galanin receptor 2b-like [K04195]
* 129270093: kappa-type opioid receptor-like [K04195]
* 129270362: guanine nucleotide-binding protein subunit alpha-13-like [K04639]
* 129257689: rho-related GTP-binding protein RhoA-B-like [K04513]
* 129257690: ras-like GTP-binding protein RHO [K04513]
* 129256363: cholecystokinin receptor type A-like [K04194]
* 129261332: cholecystokinin receptor type A-like [K04194]
* 129261338: trace amine-associated receptor 13c-like [K04194]
* 129274582: cholecystokinin receptor type A-like [K04194]
* 129275864: vasopressin V1a receptor-like [K04194]
* 129282071: allatostatin-A receptor-like [K04194]
* 129257201: activin receptor type-1-like [K04675; EC 2.7.11.30]
* 129282222: bone morphogenetic protein receptor type-1B-like [K13578; EC 2.7.11.30]
* 129260814: mothers against decapentaplegic homolog 5-like [K16790]
* 129257547: mothers against decapentaplegic homolog 4-like isoform X1 [K04501]
* 129276336: collagen alpha-1(X) chain-like [K07296]
* 129262319: adiponectin receptor protein 1-like [K07297]
* 129255681: DCC-interacting protein 13-alpha-like [K08733]
